MapMan bin: Protein biosynthesis > organelle machinery > mitochondrial ribosome > large ribosomal subunit proteome > component mtRPL16
Species: Oryza sativa Kitaake
Database: MapMan bin assignment (PLAZA 5.0)
Identifier: 17.7.1.1.15
Parent bin: Protein biosynthesis > organelle machinery > mitochondrial ribosome > large ribosomal subunit proteome

Genes assigned to this bin (1):
- OsKitaake12g154201
